Amino Acid Metabolism in Marinobacter santoriniensis NKSG1
Subsystem of EMBL GEMs Marinobacter santoriniensis NKSG1, a genome-scale metabolic model of Marinobacter santoriniensis NKSG1. It holds 3 reactions and 3 genes.
The model file names no subsystems; reactions are grouped by the subsystem or pathway that their identifiers have in BiGG, VMH, KEGG or MetaCyc, so a group may be only a fragment of its pathway.

reaction | equation | compartment | EC | gene rule | PMID
ALAD_L: L-alanine dehydrogenase | L-Alanine + H2O + NAD+ => H+ + NADH + Ammonium + Pyruvate | cytosol | 1.4.1.1 | WP_008939713.1 | -
ORNTAC: Ornithine transacetylase | N2-Acetyl-L-ornithine + L-Glutamate <=> N-Acetyl-L-glutamate + Ornithine | cytosol | 2.3.1.35 | WP_008937206.1 | -
STPT1: Phosphoserine:homoserine phosphotransferase | L-Homoserine + O-Phospho-L-serine => O-Phospho-L-homoserine + L-Serine | cytosol | - | WP_008939818.1 | -

Genes: WP_008939713.1, WP_008937206.1, WP_008939818.1